Azospirillum sp. A26
====================

Carbohydrate-active enzymes of this genome, by CAZy family (locus or protein name [GenBank protein]).
Taxonomy ID: 3160607
Lineage: cellular organisms; Bacteria; Pseudomonadati; Pseudomonadota; Alphaproteobacteria; Rhodospirillales; Azospirillaceae; Azospirillum; unclassified Azospirillum
Glycoside Hydrolases (GH) in 67 proteins; GlycosylTransferases (GT) in 94 proteins; Carbohydrate Esterases (CE) in 4 proteins; Carbohydrate-Binding Modules (CBM) in 8 proteins

GH1
  ABNQ39_18125 [XHO95689.1]
  ABNQ39_29715 [XHO97215.1]
  ABNQ39_29600 [XHO97194.1]
  ABNQ39_31515 [XHO97387.1]
GH2
  ABNQ39_29675 [XHO97209.1]
GH3
  ABNQ39_23480 (NagZ) [XHO95022.1]
  ABNQ39_22070 [XHO94759.1]
GH5
  ABNQ39_32670 [XHO97606.1]
  ABNQ39_19695 [XHO94305.1]
GH8
  ABNQ39_18355 [XHO95733.1]
GH10
  ABNQ39_19685 [XHO94303.1]
GH13
  ABNQ39_19390 (TreY) [XHO94246.1]
  ABNQ39_07600 [XHO91366.1]
  ABNQ39_19525 [XHO94272.1]
  ABNQ39_22245 (TreS) [XHO94790.1]
GH13+GH13
  ABNQ39_16145 [XHO95310.1]
GH16
  ABNQ39_19165 [XHO94205.1]
GH17
  ABNQ39_32090 [XHO97493.1]
GH17+GT2
  ABNQ39_03405 [XHO93288.1]
  ABNQ39_04215 [XHO93447.1]
GH23
  ABNQ39_05155 [XHO93626.1]
  ABNQ39_00245 [XHO91309.1]
  ABNQ39_33275 [XHO97715.1]
  ABNQ39_18115 [XHO95687.1]
  ABNQ39_00670 [XHO92765.1]
  ABNQ39_29360 [XHO97148.1]
  ABNQ39_11475 [XHO92108.1]
  ABNQ39_04240 [XHO93452.1]
  ABNQ39_06910 [XHO93964.1]
  ABNQ39_05915 [XHO93770.1]
  ABNQ39_03205 [XHO93250.1]
GH24
  ABNQ39_00265 [XHO91313.1]
  ABNQ39_14340 [XHO92650.1]
  ABNQ39_35345 [XHO98217.1]
  ABNQ39_14490 [XHO92676.1]
GH31
  ABNQ39_24255 [XHO95977.1]
GH32
  ABNQ39_36290 [XHO98304.1]
  ABNQ39_36320 [XHO98310.1]
GH33
  ABNQ39_25115 [XHO96143.1]
GH77
  ABNQ39_22225 (MalQ) [XHO94786.1]
GH102
  ABNQ39_12390 [XHO92279.1]
  ABNQ39_07455 [XHO94069.1]
GH103
  ABNQ39_06200 [XHO93826.1]
GH133
  ABNQ39_02935 [XHO93199.1]
GH141
  ABNQ39_10145 [XHO91850.1]
  ABNQ39_18810 [XHO95819.1]
  ABNQ39_35955 [XHO98145.1]
  ABNQ39_17470 [XHO95560.1]
  ABNQ39_31135 [XHO97314.1]
  ABNQ39_32610 [XHO97594.1]
GH166
  ABNQ39_23595 [XHO95039.1]
  ABNQ39_14915 [XHO95086.1]
GHnc
  ABNQ39_35910 [XHO98136.1]
  ABNQ39_28755 [XHO96804.1]
  ABNQ39_00550 [XHO92742.1]
  ABNQ39_09930 [XHO91808.1]
  ABNQ39_29860 [XHO96884.1]
  ABNQ39_05060 [XHO93608.1]
GT1
  ABNQ39_32710 [XHO97614.1]
  ABNQ39_32690 [XHO97610.1]
GT2
  ABNQ39_16380 [XHO95355.1]
  ABNQ39_23375 [XHO95002.1]
  ABNQ39_24405 [XHO96003.1]
  ABNQ39_15455 [XHO95178.1]
  ABNQ39_08970 [XHO91624.1]
  ABNQ39_19720 [XHO94310.1]
  ABNQ39_26945 [XHO96478.1]
  ABNQ39_35415 [XHO98231.1]
  ABNQ39_16225 [XHO95325.1]
  ABNQ39_10155 [XHO91852.1]
  ABNQ39_08510 [XHO91537.1]
  ABNQ39_35940 [XHO98142.1]
  ABNQ39_05495 [XHO93691.1]
  ABNQ39_19850 [XHO94333.1]
  ABNQ39_05505 [XHO93693.1]
  ABNQ39_30760 [XHO97046.1]
  ABNQ39_02120 [XHO93044.1]
  ABNQ39_15485 (fragment) [XHO95184.1]
  ABNQ39_35135 [XHO98178.1]
  ABNQ39_08515 [XHO91538.1]
  ABNQ39_18345 (BcsA) [XHO95731.1]
  ABNQ39_18750 [XHO95808.1]
GT4
  ABNQ39_32700 [XHO97612.1]
  ABNQ39_35390 [XHO98226.1]
  ABNQ39_31090 [XHO97306.1]
  ABNQ39_35630 [XHO98082.1]
  ABNQ39_35040 [XHO98160.1]
  ABNQ39_13650 [XHO92516.1]
  ABNQ39_16210 [XHO95323.1]
  ABNQ39_16215 [XHO95834.1]
  ABNQ39_19730 [XHO94312.1]
  ABNQ39_23645 (PelF) [XHO95049.1]
  ABNQ39_19840 [XHO94331.1]
  ABNQ39_19830 [XHO94329.1]
  ABNQ39_34990 [XHO98152.1]
  ABNQ39_35540 [XHO98064.1]
  ABNQ39_32705 [XHO97613.1]
  ABNQ39_16200 [XHO95321.1]
  ABNQ39_19725 [XHO94311.1]
  ABNQ39_35690 [XHO98094.1]
  ABNQ39_16230 [XHO95326.1]
  ABNQ39_31095 [XHO97307.1]
  ABNQ39_31085 [XHO97305.1]
  ABNQ39_05515 [XHO93695.1]
  ABNQ39_16245 [XHO95329.1]
  ABNQ39_01380 [XHO92902.1]
GT5
  ABNQ39_10640 (GlgA) [XHO91946.1]
GT7
  ABNQ39_01755 (fragment) [XHO92974.1]
GT9
  ABNQ39_18290 [XHO95720.1]
  ABNQ39_32420 [XHO97556.1]
  ABNQ39_22460 [XHO94832.1]
GT10
  ABNQ39_15495 [XHO95186.1]
  ABNQ39_01740 [XHO92971.1]
GT11
  ABNQ39_35680 [XHO98092.1]
GT19
  ABNQ39_04055 (LpxB) [XHO93415.1]
GT20
  ABNQ39_10720 (OtsA) [XHO91959.1]
GT26
  ABNQ39_19675 [XHO94301.1]
GT28
  ABNQ39_07880 (MurG) [XHO91419.1]
GT30
  ABNQ39_01385 [XHO92903.1]
GT32+GT2+GT62
  ABNQ39_15490 [XHO95185.1]
GT35
  ABNQ39_05015 [XHO93599.1]
GT41
  ABNQ39_18280 [XHO95718.1]
  ABNQ39_01750 [XHO92973.1]
  ABNQ39_27290 [XHO96538.1]
  ABNQ39_04935 [XHO93583.1]
  ABNQ39_35650 [XHO98086.1]
  ABNQ39_35665 [XHO98089.1]
  ABNQ39_35550 [XHO98066.1]
  ABNQ39_22455 [XHO94831.1]
GT51
  ABNQ39_09555 (MtgA) [XHO91734.1]
  ABNQ39_00815 [XHO92793.1]
  ABNQ39_13555 [XHO92498.1]
  ABNQ39_03150 (PbpC) [XHO93239.1]
GT75
  ABNQ39_35465 [XHO98241.1]
GT84+GH189+GH94
  ABNQ39_15120 [XHO95122.1]
GT87
  ABNQ39_17860 [XHO95637.1]
  ABNQ39_29755 [XHO97223.1]
GT114
  ABNQ39_15500 [XHO95187.1]
GT119
  ABNQ39_19170 (RodA) [XHO94206.1]
  ABNQ39_07875 (FtsW) [XHO91418.1]
GTnc
  ABNQ39_19340 (PseG) [XHO94237.1]
  ABNQ39_19140 [XHO94201.1]
  ABNQ39_19835 [XHO94330.1]
  ABNQ39_35580 [XHO98072.1]
  ABNQ39_35530 [XHO98062.1]
  ABNQ39_35510 [XHO98058.1]
  ABNQ39_35685 [XHO98093.1]
GTnc+GTnc
  ABNQ39_35625 [XHO98081.1]
CE4
  ABNQ39_02950 [XHO93202.1]
  ABNQ39_22900 (PuuE) [XHO94912.1]
CE9
  ABNQ39_27865 (NagA) [XHO96634.1]
CE11
  ABNQ39_07920 (LpxC) [XHO91426.1]
CBM48+GH13
  ABNQ39_02930 (TreZ) [XHO93198.1]
  ABNQ39_22235 (GlgX) [XHO94788.1]
  ABNQ39_36835 [XHO98399.1]
  ABNQ39_22240 (GlgB) [XHO94789.1]
  ABNQ39_18090 (GlgX) [XHO95682.1]
CBM48+GH13+GH77
  ABNQ39_19385 (TreZ) [XHO94245.1]
CBM50
  ABNQ39_29530 [XHO97181.1]
CBM50+CBM50
  ABNQ39_04885 [XHO93573.1]